IMP biosynthesis via salvage pathway in Pseudonocardia hydrocarbonoxydans

Class: Purine metabolism. Proteins placed by automatic annotation (unreviewed entries).

Sub-pathway: IMP from hypoxanthine
Step 1 of 1: hypoxanthine phosphoribosyltransferase (EC 2.4.2.8). Genes: hpt (PHY01_40670, A0A4Y3WSM5)
  IMP + diphosphate = hypoxanthine + 5-phospho-alpha-D-ribose 1-diphosphate [RHEA:17973]
  GMP + diphosphate = guanine + 5-phospho-alpha-D-ribose 1-diphosphate [RHEA:25424]
